MapMan bin: Protein homeostasis > ubiquitin-proteasome system > ubiquitin-fold protein conjugation > ubiquitin conjugation (ubiquitylation) > ubiquitin-conjugating E2 protein (UBC)
Species: Calamus simplicifolius
Database: MapMan bin assignment (PLAZA 5.0)
Identifier: 19.2.2.1.3
Parent bin: Protein homeostasis > ubiquitin-proteasome system > ubiquitin-fold protein conjugation > ubiquitin conjugation (ubiquitylation)

Genes assigned to this bin (25):
CALSI_Maker00026995 CALSI_Maker00038984 CALSI_Maker00046684 CALSI_Maker00050022 CALSI_Maker00004013 CALSI_Maker00009708 CALSI_Maker00003828 CALSI_Maker00014029 CALSI_Maker00027643 CALSI_Maker00004722 CALSI_Maker00028435 CALSI_Maker00044294 CALSI_Maker00044496 CALSI_Maker00025361 CALSI_Maker00014135 CALSI_Maker00010909 CALSI_Maker00018917 CALSI_Maker00011211 CALSI_Maker00012532 CALSI_Maker00040527 CALSI_Maker00039932 CALSI_Maker00017667 CALSI_Maker00001365 CALSI_Maker00032146 CALSI_Maker00046591
